Jeotgalibacillus sp. 10bf12
===========================

Carbohydrate-active enzymes of this genome, by CAZy family (locus or protein name [GenBank protein]).
Taxonomy ID: 3413814
Lineage: cellular organisms; Bacteria; Bacillati; Bacillota; Bacilli; Caryophanales; Caryophanaceae; Jeotgalibacillus; unclassified Jeotgalibacillus
Glycoside Hydrolases (GH) in 23 proteins; GlycosylTransferases (GT) in 22 proteins; Polysaccharide Lyases (PL) in 1 proteins; Carbohydrate Esterases (CE) in 4 proteins; Carbohydrate-Binding Modules (CBM) in 16 proteins

GH1 (1): DH10bf12_02610 [YDH11111.1]
GH13 (5): DH10bf12_02655 [YDH11120.1]; DH10bf12_10085 [YDH09130.1]; DH10bf12_17700 (TreC) [YDH10563.1]; DH10bf12_10485 [YDH09208.1]; DH10bf12_02185 [YDH11029.1]
GH16+CBM4+CBM4+CBM4 (1): DH10bf12_01255 [YDH10855.1]
GH23 (1): DH10bf12_10635 [YDH09235.1]
GH32 (3): DH10bf12_07015 [YDH11910.1]; DH10bf12_08480 [YDH12174.1]; DH10bf12_06785 [YDH11866.1]
GH36 (1): DH10bf12_00715 [YDH10751.1]
GH42 (1): DH10bf12_00705 [YDH10750.1]
GH52 (1): DH10bf12_17510 [YDH10526.1]
GH73 (1): DH10bf12_00340 [YDH10679.1]
GHnc (3): DH10bf12_14665 (MltG) [YDH10007.1]; DH10bf12_02260 (fragment) [YDH11044.1]; DH10bf12_12585 [YDH09609.1]
GT2 (5): DH10bf12_13815 [YDH09846.1]; DH10bf12_02280 [YDH11048.1]; DH10bf12_13025 [YDH09695.1]; DH10bf12_02510 [YDH11092.1]; DH10bf12_17760 [YDH10575.1]
GT4 (3): DH10bf12_00410 [YDH10692.1]; DH10bf12_00255 [YDH10663.1]; DH10bf12_13355 (BshA) [YDH09757.1]
GT5 (1): DH10bf12_09200 (GlgA) [YDH08978.1]
GT26 (1): DH10bf12_00335 [YDH10678.1]
GT28 (1): DH10bf12_13015 [YDH09693.1]
GT35 (1): DH10bf12_09195 [YDH08977.1]
GT51 (4): DH10bf12_13285 [YDH09744.1]; DH10bf12_16435 [YDH10322.1]; DH10bf12_01035 [YDH10813.1]; DH10bf12_15805 [YDH12378.1]
GT119 (4): DH10bf12_11570 (FtsW) (fragment) [YDH09413.1]; DH10bf12_07770 [YDH12056.1]; DH10bf12_06750 (FtsW) [YDH11859.1]; DH10bf12_11340 [YDH12350.1]
GTnc (2): DH10bf12_00215 [YDH10655.1]; DH10bf12_02330 [YDH11058.1]
PLnc (1): DH10bf12_00250 (fragment) [YDH10662.1]
CE4 (2): DH10bf12_09725 (PdaA) [YDH09080.1]; DH10bf12_11225 [YDH09347.1]
CE9 (1): DH10bf12_01885 (NagA) [YDH10977.1]
CE14 (1): DH10bf12_13360 (Bshb1) [YDH09758.1]
CBM34+GH13 (1): DH10bf12_10465 [YDH09204.1]
CBM41+CBM41+CBM48+GH13 (1): DH10bf12_02170 (PulA) [YDH12293.1]
CBM41+CBM48+GH13 (1): DH10bf12_07655 (PulA) [YDH12033.1]
CBM48+GH13 (1): DH10bf12_09215 (GlgB) [YDH08981.1]
CBM50 (4): DH10bf12_12495 (YneA) [YDH09591.1]; DH10bf12_13590 [YDH09802.1]; DH10bf12_14840 (SafA) [YDH10040.1]; DH10bf12_16985 [YDH10426.1]
CBM50+CBM50 (1): DH10bf12_00455 [YDH10701.1]
CBM50+CBM50+CBM50 (2): DH10bf12_17890 [YDH10600.1]; DH10bf12_08615 [YDH12201.1]
CBM50+CBM50+CBM50+CBM50 (1): DH10bf12_00420 [YDH10694.1]
CBM50+CBM50+GH18 (1): DH10bf12_04040 [YDH11375.1]